Polypeptide chain elongation in Campylobacter devanensis

Class: Protein biosynthesis. Proteins placed by automatic annotation (unreviewed entries).

Other members. Genes: efp (CIGN_0589, A0A381D902)
